Pyrimidine metabolism - Burkholderia sp. YI23
KEGG pathway byi00240
Organism: Burkholderia sp. YI23 (Prokaryotes > Bacteria > Betaproteobacteria > Burkholderia)
Projected from a reference pathway through KEGG orthologs, so not all of it need apply to this organism.
Class: Metabolism > Nucleotide metabolism

Pyrimidine degradation, uracil => beta-alanine, thymine => 3-aminoisobutanoate (module M00046, complete in this genome):
1. Uracil <=> 5,6-Dihydrouracil. 5,6-Dihydrouracil + NAD+ <=> Uracil + NADH + H+ (R00977, EC 1.3.1.1). Catalysed by dihydropyrimidine dehydrogenase (NAD+) subunit PreT: BYI23_B009010; dihydropyrimidine dehydrogenase (NAD+) subunit PreA: BYI23_B009000.
2. 5,6-Dihydrouracil <=> 3-Ureidopropionate. 5,6-Dihydrouracil + H2O <=> 3-Ureidopropionate (R02269, EC 3.5.2.2). Catalysed by dihydropyrimidinase: BYI23_A013550, BYI23_B008980, BYI23_C007360.
3. 3-Ureidopropionate => beta-Alanine. 3-Ureidopropionate + H2O <=> beta-Alanine + CO2 + Ammonia (R00905, EC 3.5.1.6). Catalysed by beta-ureidopropionase / N-carbamoyl-L-amino-acid hydrolase: BYI23_D012300, BYI23_D002540, BYI23_C001790, BYI23_C003550, BYI23_B009020, BYI23_C004620, BYI23_C005320, BYI23_B010600.
4. New starting compound: Thymine <=> (R)-5,6-Dihydrothymine. (R)-5,6-Dihydrothymine + NAD+ <=> Thymine + NADH + H+ (R11026, EC 1.3.1.1). Catalysed by dihydropyrimidine dehydrogenase (NAD+) subunit PreT: BYI23_B009010; dihydropyrimidine dehydrogenase (NAD+) subunit PreA: BYI23_B009000.
5. (R)-5,6-Dihydrothymine <=> (R)-3-Ureidoisobutyrate. (R)-5,6-Dihydrothymine + H2O <=> (R)-3-Ureidoisobutyrate (R03055, EC 3.5.2.2). Catalysed by dihydropyrimidinase: BYI23_A013550, BYI23_B008980, BYI23_C007360.
6. (R)-3-Ureidoisobutyrate => (R)-3-Amino-2-methylpropanoate. (R)-3-Ureidoisobutyrate + H2O <=> (R)-3-Amino-2-methylpropanoate + CO2 + Ammonia (R04666, EC 3.5.1.6). Catalysed by beta-ureidopropionase / N-carbamoyl-L-amino-acid hydrolase: BYI23_D012300, BYI23_D002540, BYI23_C001790, BYI23_C003550, BYI23_B009020, BYI23_C004620, BYI23_C005320, BYI23_B010600.

Pyrimidine deoxyribonucleotide biosynthesis, UDP => dTTP (module M00938, complete in this genome):
1. UDP => dUDP. dUDP + Thioredoxin disulfide + H2O <=> Thioredoxin + UDP (R02018, EC 1.17.4.1). Catalysed by ribonucleoside-diphosphate reductase alpha chain: BYI23_A022520, BYI23_E003420, BYI23_B003870; ribonucleoside-diphosphate reductase beta chain: BYI23_A022480.
2. dUDP <=> dUTP. ATP + dUDP <=> ADP + dUTP (R02331, EC 2.7.4.6). Catalysed by nucleoside-diphosphate kinase: BYI23_A015490.
3. dUTP => dUMP. dUTP + H2O <=> dUMP + Diphosphate (R02100, EC 3.6.1.23). Catalysed by dUTP diphosphatase: BYI23_A005390.
4. dUMP => dTMP. dUMP + 5,10-Methylenetetrahydrofolate <=> Dihydrofolate + dTMP (R02101, EC 2.1.1.45). Catalysed by thymidylate synthase: BYI23_A019480.
5. dTMP => dTDP. ATP + dTMP <=> ADP + dTDP (R02094, EC 2.7.4.9). Catalysed by dTMP kinase: BYI23_A012470.
6. dTDP <=> dTTP. ATP + dTDP <=> ADP + dTTP (R02093, EC 2.7.4.6). Catalysed by nucleoside-diphosphate kinase: BYI23_A015490.

Pyrimidine ribonucleotide biosynthesis, UMP => UDP/UTP,CDP/CTP (module M00052, complete in this genome):
1. UMP <=> UDP. ATP + UMP <=> ADP + UDP (R00158, EC 2.7.4.22). Catalysed by uridylate kinase: BYI23_A010610.
2. UDP <=> UTP. ATP + UDP <=> ADP + UTP (R00156, EC 2.7.4.6). Catalysed by nucleoside-diphosphate kinase: BYI23_A015490.
3. UTP => CTP. ATP + UTP + Ammonia <=> ADP + Orthophosphate + CTP (R00571, EC 6.3.4.2). Catalysed by CTP synthase: BYI23_A017640, BYI23_C004990. Alternatively: ATP + UTP + L-Glutamine + H2O <=> ADP + Orthophosphate + CTP + L-Glutamate (R00573, EC 6.3.4.2). Catalysed by CTP synthase: BYI23_A017640, BYI23_C004990.
4. CTP <=> CDP. ATP + CDP <=> ADP + CTP (R00570, EC 2.7.4.6). Catalysed by nucleoside-diphosphate kinase: BYI23_A015490.

Deoxyribonucleotide biosynthesis, ADP/GDP/CDP/UDP => dATP/dGTP/dCTP/dUTP (module M00053, complete in this genome):
1. ADP => dADP. dADP + Thioredoxin disulfide + H2O <=> Thioredoxin + ADP (R02017, EC 1.17.4.1). Catalysed by ribonucleoside-diphosphate reductase alpha chain: BYI23_A022520, BYI23_E003420, BYI23_B003870; ribonucleoside-diphosphate reductase beta chain: BYI23_A022480.
2. dADP => dATP. ATP + dADP <=> ADP + dATP (R01137, EC 2.7.4.6). Catalysed by nucleoside-diphosphate kinase: BYI23_A015490.
3. New starting compound: GDP => dGDP. dGDP + Thioredoxin disulfide + H2O <=> GDP + Thioredoxin (R02019, EC 1.17.4.1). Catalysed by ribonucleoside-diphosphate reductase alpha chain: BYI23_A022520, BYI23_E003420, BYI23_B003870; ribonucleoside-diphosphate reductase beta chain: BYI23_A022480.
4. dGDP => dGTP. ATP + dGDP <=> ADP + dGTP (R01857, EC 2.7.4.6). Catalysed by nucleoside-diphosphate kinase: BYI23_A015490.
5. New starting compound: CDP => dCDP. dCDP + Thioredoxin disulfide + H2O <=> Thioredoxin + CDP (R02024, EC 1.17.4.1). Catalysed by ribonucleoside-diphosphate reductase alpha chain: BYI23_A022520, BYI23_E003420, BYI23_B003870; ribonucleoside-diphosphate reductase beta chain: BYI23_A022480.
6. dCDP <=> dCTP. ATP + dCDP <=> ADP + dCTP (R02326, EC 2.7.4.6). Catalysed by nucleoside-diphosphate kinase: BYI23_A015490.
7. New starting compound: UDP => dUDP. Reaction R02018 (BYI23_A022520, BYI23_E003420, BYI23_B003870, BYI23_A022480), as in step 1 of module M00938.
8. dUDP <=> dUTP. Reaction R02331 (BYI23_A015490), as in step 2 of module M00938.

De novo pyrimidine biosynthesis, glutamine (+ PRPP) => UMP (module M00051, partly present):
1. L-Glutamine => Carbamoyl phosphate. 2 ATP + L-Glutamine + HCO3- + H2O <=> 2 ADP + Orthophosphate + L-Glutamate + Carbamoyl phosphate (R00575, EC 6.3.5.5). Catalysed by carbamoyl-phosphate synthase large subunit: BYI23_A018660; carbamoyl-phosphate synthase small subunit: BYI23_A018670.
2. Carbamoyl phosphate => N-Carbamoyl-L-aspartate. Carbamoyl phosphate + L-Aspartate <=> Orthophosphate + N-Carbamoyl-L-aspartate (R01397, EC 2.1.3.2). Catalysed by aspartate carbamoyltransferase catalytic subunit: BYI23_A020920, BYI23_B008930.
3. N-Carbamoyl-L-aspartate <=> (S)-Dihydroorotate. (S)-Dihydroorotate + H2O <=> N-Carbamoyl-L-aspartate (R01993, EC 3.5.2.3). Catalysed by dihydroorotase: BYI23_C001510, BYI23_C001780, BYI23_A020910, BYI23_A003240.
4. (S)-Dihydroorotate <=> Orotate. (S)-Dihydroorotate + Quinone <=> Orotate + Hydroquinone (R01868, EC 1.3.5.2). Catalysed by dihydroorotate dehydrogenase: BYI23_A015890. Alternatively: (S)-Dihydroorotate + NAD+ <=> Orotate + H+ + NADH (R01869, EC 1.3.1.14). Catalysed by dihydroorotate dehydrogenase electron transfer subunit: BYI23_D012320, BYI23_C001810; dihydroorotate dehydrogenase (NAD+) catalytic subunit: BYI23_D012310, BYI23_C001800.
5. Orotate + 5-Phospho-alpha-D-ribose 1-diphosphate <=> Orotidine 5'-phosphate. Orotidine 5'-phosphate + Diphosphate <=> Orotate + 5-Phospho-alpha-D-ribose 1-diphosphate (R01870, EC 2.4.2.10). Catalysed by orotate phosphoribosyltransferase: BYI23_A024790, BYI23_C001760.
6. Orotidine 5'-phosphate => UMP. Orotidine 5'-phosphate <=> UMP + CO2 (R00965, EC 4.1.1.23). Catalysed by orotidine-5'-phosphate decarboxylase: BYI23_A022220.

Further reactions:
Uracil => (Z)-3-Ureidoacrylate peracid. Uracil + Reduced FMN + Oxygen <=> (Z)-3-Ureidoacrylate peracid + FMN (R09936, EC 1.14.99.46). Catalysed by flavin reductase: BYI23_C001730.
3-Oxopropanoate => 3-Hydroxypropanoate. 3-Hydroxypropanoate + NADP+ <=> 3-Oxopropanoate + NADPH + H+ (R09289, EC 1.1.1.-). Catalysed by 3-hydroxy acid dehydrogenase / malonic semialdehyde reductase: BYI23_A021720, BYI23_C005250.
Uracil => UMP. UMP + Diphosphate <=> Uracil + 5-Phospho-alpha-D-ribose 1-diphosphate (R00966, EC 2.4.2.9). Catalysed by uracil phosphoribosyltransferase: BYI23_A008380; pyrimidine operon attenuation protein / uracil phosphoribosyltransferase: BYI23_A020930.
UMP => Uridine. UMP + H2O <=> Uridine + Orthophosphate (R00963, EC 3.1.3.5). Catalysed by 5'-nucleotidase: BYI23_A002910; 5'/3'-nucleotidase: surE (BYI23_A015560), surE (BYI23_A016130).
Uridine <=> Uracil. Uridine + Orthophosphate <=> Uracil + alpha-D-Ribose 1-phosphate (R01876, EC 2.4.2.2). Catalysed by purine/pyrimidine-nucleoside phosphorylase: BYI23_C011150.
dUMP => dUDP. ATP + dUMP <=> ADP + dUDP (R02098, EC 2.7.4.9). Catalysed by dTMP kinase: BYI23_A012470.
dUMP => Deoxyuridine. dUMP + H2O <=> Deoxyuridine + Orthophosphate (R02102, EC 3.1.3.5). Catalysed by 5'-nucleotidase: BYI23_A002910; 5'/3'-nucleotidase: surE.
dTMP => Thymidine. dTMP + H2O <=> Thymidine + Orthophosphate (R01569, EC 3.1.3.5). Catalysed by 5'-nucleotidase: BYI23_A002910; 5'/3'-nucleotidase: surE.
Thymidine <=> Thymine + 2-Deoxy-D-ribose 1-phosphate. Thymidine + Orthophosphate <=> Thymine + 2-Deoxy-D-ribose 1-phosphate (R01570, EC 2.4.2.2). Catalysed by purine/pyrimidine-nucleoside phosphorylase: BYI23_C011150.
dTTP => dTMP. dTTP + H2O <=> dTMP + Diphosphate (R11323, EC 3.6.1.-). Catalysed by nucleoside triphosphate pyrophosphatase: BYI23_A008310.
UTP => UMP. UTP + H2O <=> UMP + Diphosphate (R00662, EC 3.6.1.-). Catalysed by nucleoside triphosphate pyrophosphatase: BYI23_A008310; UTP pyrophosphatase: BYI23_B008560.
CTP => CMP. CTP + H2O <=> CMP + Diphosphate (R00515, EC 3.6.1.-). Catalysed by nucleoside triphosphate pyrophosphatase: BYI23_A008310.
Cytosine => Uracil. Cytosine + H2O <=> Uracil + Ammonia (R00974, EC 3.5.4.1). Catalysed by cytosine/creatinine deaminase: BYI23_A008960.
Cytosine <=> Cytidine. Cytidine + Orthophosphate <=> Cytosine + alpha-D-Ribose 1-phosphate (R02296, EC 2.4.2.2). Catalysed by purine/pyrimidine-nucleoside phosphorylase: BYI23_C011150.
CMP => Cytidine. CMP + H2O <=> Cytidine + Orthophosphate (R00511, EC 3.1.3.5). Catalysed by 5'-nucleotidase: BYI23_A002910; 5'/3'-nucleotidase: surE.
CMP <=> CDP. ATP + CMP <=> ADP + CDP (R00512, EC 2.7.4.25). Catalysed by CMP/dCMP kinase: BYI23_A019870.
dCMP => Deoxycytidine. dCMP + H2O <=> Deoxycytidine + Orthophosphate (R01664, EC 3.1.3.5). Catalysed by 5'-nucleotidase: BYI23_A002910; 5'/3'-nucleotidase: surE.
dCMP <=> dCDP. ATP + dCMP <=> ADP + dCDP (R01665, EC 2.7.4.25). Catalysed by CMP/dCMP kinase: BYI23_A019870.
2'-Deoxy-5-hydroxymethylcytidine-5'-diphosphate => 2'-Deoxy-5-hydroxymethylcytidine-5'-triphosphate. 2'-Deoxy-5-hydroxymethylcytidine-5'-diphosphate + ATP <=> 2'-Deoxy-5-hydroxymethylcytidine-5'-triphosphate + ADP (R00139, EC 2.7.4.6). Catalysed by nucleoside-diphosphate kinase: BYI23_A015490.
dCTP => dUTP. dCTP + H2O <=> dUTP + Ammonia (R02325, EC 3.5.4.13). Catalysed by dCTP deaminase: BYI23_A006200.
5-Methylcytosine => Thymine. 5-Methylcytosine + H2O <=> Thymine + Ammonia (R01411, EC 3.5.4.1). Catalysed by cytosine/creatinine deaminase: BYI23_A008960.
3'-UMP => Uridine. 3'-UMP + H2O <=> Uridine + Orthophosphate (R01877, EC 3.1.3.6). Catalysed by 5'/3'-nucleotidase: surE.
3'-CMP => Cytidine. 3'-CMP + H2O <=> Cytidine + Orthophosphate (R02370, EC 3.1.3.6). Catalysed by 5'/3'-nucleotidase: surE.

Modules complete in this genome:
Pyrimidine degradation, uracil => beta-alanine, thymine => 3-aminoisobutanoate (M00046)
Pyrimidine ribonucleotide biosynthesis, UMP => UDP/UTP,CDP/CTP (M00052)
Deoxyribonucleotide biosynthesis, ADP/GDP/CDP/UDP => dATP/dGTP/dCTP/dUTP (M00053)
Pyrimidine deoxyribonucleotide biosynthesis, UDP => dTTP (M00938)
